Fatty acid metabolism in Trypanosoma brucei brucei TREU927

Class: Lipid metabolism. Proteins placed by automatic annotation (unreviewed entries).

Other members. Genes: Tb10.70.5480 (Q38C19)
